Organism: Fusarium poae. Proteins placed by automatic annotation (unreviewed entries).

Sub-pathway: AMP from adenine
Step 1 of 1: adenine phosphoribosyltransferase (EC 2.4.2.7). Genes: FPOA_01097 (A0A1B8B354)
  AMP + diphosphate = 5-phospho-alpha-D-ribose 1-diphosphate + adenine [RHEA:16609]

Sub-pathway: AMP from adenosine
Step 1 of 1: adenosine kinase (EC 2.7.1.20). Genes: FPOA_09899 (A0A1B8ACJ4)
  adenosine + ATP = AMP + ADP + H(+) [RHEA:20824]

Pathway: AMP biosynthesis via salvage pathway (purine metabolism) in Fusarium poae.
